Organism: Streptomyces paromomycinus. Proteins placed by automatic annotation (unreviewed entries).

Other members. Genes: GKJPGBOP_02198 (A0A401VZN0), GKJPGBOP_06580 (A0A401WBU7)

Pathway: mycobactin biosynthesis (siderophore biosynthesis) in Streptomyces paromomycinus.
